Organism: Ciceribacter ferrooxidans. Proteins placed by automatic annotation (unreviewed entries).

Sub-pathway: GMP from guanine
Step 1 of 1: hypoxanthine phosphoribosyltransferase (EC 2.4.2.8); xanthine phosphoribosyltransferase (EC 2.4.2.22). Genes: gpt (EUU22_05835, A0A4V1RRS8)
  GMP + diphosphate = guanine + 5-phospho-alpha-D-ribose 1-diphosphate [RHEA:25424]
  IMP + diphosphate = hypoxanthine + 5-phospho-alpha-D-ribose 1-diphosphate [RHEA:17973]
  XMP + diphosphate = xanthine + 5-phospho-alpha-D-ribose 1-diphosphate [RHEA:10800]

Pathway: GMP biosynthesis via salvage pathway (purine metabolism) in Ciceribacter ferrooxidans.
